# Photosynthesis > photophosphorylation > photosystem II > photosynthetic acclimation > acclimation factor activities > light-responsive regulatory protein (SEP)

Organism: Dioscorea dumetorum
Source: MapMan bin assignment (PLAZA 5.0)

Genes assigned to this bin (3):
- DDU274G0457
- DDU506G0253
- DDU059G0004

Identifier: 1.1.1.5.5.3
Parent bin: Photosynthesis > photophosphorylation > photosystem II > photosynthetic acclimation > acclimation factor activities
